# Cell cycle organisation > organellar DNA replication

Organism: Vaccinium macrocarpon
Source: MapMan bin assignment (PLAZA 5.0)

Cell cycle organisation > organellar DNA replication > DNA polymerase (POP) (2):
- vmacro09733
- vmacro11740

Cell cycle organisation > organellar DNA replication > DNA primase and helicase (TWINKLE) (1):
vmacro03472

Cell cycle organisation > organellar DNA replication > DNA gyrase complex (2):
- vmacro07788
- vmacro13787

Cell cycle organisation > organellar DNA replication > type-Ia DNA topoisomerase (2):
- vmacro18846
- vmacro20064

Cell cycle organisation > organellar DNA replication > single-stranded DNA (ssDNA) maintenance (5):
vmacro01534 vmacro13134 vmacro14875 vmacro17685 vmacro21575

Cell cycle organisation > organellar DNA replication > RNA primer removal (1):
- vmacro12496

Cell cycle organisation > organellar DNA replication > DNA recombination (3):
- vmacro15978
- vmacro16331
- vmacro11033

Cell cycle organisation > organellar DNA replication > genome stability maintenance (7):
vmacro06299, vmacro08562, vmacro09619, vmacro11653, vmacro17255, vmacro18841, vmacro21958

Identifier: 13.5
Parent bin: Cell cycle organisation
Child terms with annotated genes: Cell cycle organisation > organellar DNA replication > DNA polymerase (POP) (2); Cell cycle organisation > organellar DNA replication > DNA primase and helicase (TWINKLE) (1); Cell cycle organisation > organellar DNA replication > DNA gyrase complex (2); Cell cycle organisation > organellar DNA replication > type-Ia DNA topoisomerase (2); Cell cycle organisation > organellar DNA replication > single-stranded DNA (ssDNA) maintenance (5); Cell cycle organisation > organellar DNA replication > RNA primer removal (1); Cell cycle organisation > organellar DNA replication > DNA recombination (3); Cell cycle organisation > organellar DNA replication > genome stability maintenance (7)
